UDP-alpha-D-xylose biosynthesis in Musa balbisiana

Class: Nucleotide-sugar biosynthesis. Proteins placed by automatic annotation (unreviewed entries).

Sub-pathway: UDP-alpha-D-xylose from UDP-alpha-D-glucuronate
Step 1 of 1: UDP-glucuronate decarboxylase (EC 4.1.1.35). Genes: C4D60_Mb09t24680 (A0A4S8IIX0), C4D60_Mb07t14200 (A0A4S8JHP2), C4D60_Mb08t21250 (A0A4S8K5C7), C4D60_Mb06t06250 (A0A4V4H3Q1)
  UDP-alpha-D-glucuronate + H(+) = UDP-alpha-D-xylose + CO2 [RHEA:23916]

Not placed at a step:
Other members. Genes: C4D60_Mb02t08710 (A0A4S8I9A9), C4D60_Mb11t05130 (A0A4S8J1U1), C4D60_Mb03t18900 (A0A4S8JAW7), C4D60_Mb08t09570 (A0A4S8K2M4), C4D60_Mb08t30100 (A0A4S8K7J0), C4D60_Mb09t14940 (A0A4V4H393)
